A KEGG organism pathway
Organism: Methylovirgula ligni (Prokaryotes > Bacteria > Alphaproteobacteria > Methylovirgula)
Genes are placed on KEGG's reference pathway by orthology. The organism may not use every step.

Reaction sequence 1
(1) Acetyl-CoA + Oxaloacetate <=> Citrate. Citrate + CoA <=> Acetyl-CoA + H2O + Oxaloacetate (R00351, EC 2.3.3.1). Catalysed by citrate synthase: CWB41_06935, gltA (CWB41_11415).
(2) Citrate <=> Isocitrate. Citrate <=> cis-Aconitate + H2O (R01325, EC 4.2.1.3). Catalysed by aconitate hydratase A / 2-methylisocitrate dehydratase: acnA (CWB41_02915). Then: Isocitrate <=> cis-Aconitate + H2O (R01900, EC 4.2.1.3). Catalysed by aconitate hydratase A / 2-methylisocitrate dehydratase: acnA. Alternatively: Citrate <=> Isocitrate (R01324, EC 4.2.1.3). Catalysed by aconitate hydratase A / 2-methylisocitrate dehydratase: acnA.
(3) Isocitrate => 2-Oxoglutarate. Isocitrate + NADP+ <=> Oxalosuccinate + NADPH + H+ (R01899, EC 1.1.1.42). Catalysed by isocitrate dehydrogenase: CWB41_09580. Then: Oxalosuccinate <=> 2-Oxoglutarate + CO2 (R00268, EC 1.1.1.42). Catalysed by isocitrate dehydrogenase: CWB41_09580. Alternatively: Isocitrate + NADP+ <=> 2-Oxoglutarate + CO2 + NADPH + H+ (R00267, EC 1.1.1.42). Catalysed by isocitrate dehydrogenase: CWB41_09580.
(4) 2-Oxoglutarate + Enzyme N6-(lipoyl)lysine => [Dihydrolipoyllysine-residue succinyltransferase] S-succinyldihydrolipoyllysine. 2-Oxoglutarate + Thiamin diphosphate <=> 3-Carboxy-1-hydroxypropyl-ThPP + CO2 (R00621, EC 1.2.4.2). Catalysed by 2-oxoglutarate dehydrogenase E1 component: sucA (CWB41_06240). Then: 3-Carboxy-1-hydroxypropyl-ThPP + Enzyme N6-(lipoyl)lysine <=> [Dihydrolipoyllysine-residue succinyltransferase] S-succinyldihydrolipoyllysine + Thiamin diphosphate (R03316, EC 1.2.4.2). Catalysed by 2-oxoglutarate dehydrogenase E1 component: sucA. Alternatively: 2-Oxoglutarate + Enzyme N6-(lipoyl)lysine <=> [Dihydrolipoyllysine-residue succinyltransferase] S-succinyldihydrolipoyllysine + CO2 (R01700, EC 1.2.4.2). Catalysed by 2-oxoglutarate dehydrogenase E1 component: sucA.
(5) [Dihydrolipoyllysine-residue succinyltransferase] S-succinyldihydrolipoyllysine <=> Succinyl-CoA + Enzyme N6-(dihydrolipoyl)lysine. Succinyl-CoA + Enzyme N6-(dihydrolipoyl)lysine <=> CoA + [Dihydrolipoyllysine-residue succinyltransferase] S-succinyldihydrolipoyllysine (R02570, EC 2.3.1.61). Catalysed by 2-oxoglutarate dehydrogenase E2 component (dihydrolipoamide succinyltransferase): CWB41_06235.
(6) Enzyme N6-(dihydrolipoyl)lysine <=> Enzyme N6-(lipoyl)lysine. Enzyme N6-(dihydrolipoyl)lysine + NAD+ <=> Enzyme N6-(lipoyl)lysine + NADH + H+ (R07618, EC 1.8.1.4). Catalysed by dihydrolipoyl dehydrogenase: lpdA (CWB41_04240), CWB41_06230, lpdA (CWB41_14365).
(7) Succinyl-CoA <=> Succinate. ATP + Succinate + CoA <=> ADP + Orthophosphate + Succinyl-CoA (R00405, EC 6.2.1.5). Catalysed by succinyl-CoA synthetase alpha subunit: CWB41_06245; succinyl-CoA synthetase beta subunit: CWB41_06250.
(8) Succinate <=> Fumarate. Quinone + Succinate <=> Hydroquinone + Fumarate (R02164, EC 1.3.5.1). Catalysed by succinate dehydrogenase flavoprotein subunit: CWB41_02595; succinate dehydrogenase iron-sulfur subunit: CWB41_02590; succinate dehydrogenase cytochrome b subunit: sdhC (CWB41_02605); succinate dehydrogenase membrane anchor subunit: sdhD (CWB41_02600).
(9) Fumarate <=> (S)-Malate. (S)-Malate <=> Fumarate + H2O (R01082, EC 4.2.1.2). Catalysed by fumarate hydratase, class I: CWB41_09170; fumarate hydratase, class II: fumC (CWB41_15575).
(10) (S)-Malate <=> Oxaloacetate. (S)-Malate + NAD+ <=> Oxaloacetate + NADH + H+ (R00342, EC 1.1.1.37). Catalysed by malate dehydrogenase: mdh (CWB41_06255).

Reaction sequence 2
(1) Pyruvate + Thiamin diphosphate => 2-(alpha-Hydroxyethyl)thiamine diphosphate. Pyruvate + Thiamin diphosphate <=> 2-(alpha-Hydroxyethyl)thiamine diphosphate + CO2 (R00014, EC 1.2.4.1). Catalysed by pyruvate dehydrogenase E1 component subunit alpha: pdhA (CWB41_14380); pyruvate dehydrogenase E1 component subunit beta: CWB41_14375.
(2) 2-(alpha-Hydroxyethyl)thiamine diphosphate + Enzyme N6-(lipoyl)lysine <=> [Dihydrolipoyllysine-residue acetyltransferase] S-acetyldihydrolipoyllysine + Thiamin diphosphate (R03270, EC 1.2.4.1). Catalysed by pyruvate dehydrogenase E1 component subunit alpha: pdhA; pyruvate dehydrogenase E1 component subunit beta: CWB41_14375.
(3) [Dihydrolipoyllysine-residue acetyltransferase] S-acetyldihydrolipoyllysine <=> Acetyl-CoA + Enzyme N6-(dihydrolipoyl)lysine. Acetyl-CoA + Enzyme N6-(dihydrolipoyl)lysine <=> CoA + [Dihydrolipoyllysine-residue acetyltransferase] S-acetyldihydrolipoyllysine (R02569, EC 2.3.1.12). Catalysed by pyruvate dehydrogenase E2 component (dihydrolipoyllysine-residue acetyltransferase): CWB41_04275, CWB41_14370.
- Alternative to steps 1-3: Pyruvate => Acetyl-CoA. Pyruvate + CoA + NAD+ <=> Acetyl-CoA + CO2 + NADH + H+ (R00209, EC 1.2.1.104). Catalysed by pyruvate dehydrogenase E1 component subunit alpha: pdhA; pyruvate dehydrogenase E1 component subunit beta: CWB41_14375; dihydrolipoyl dehydrogenase: lpdA, CWB41_06230; pyruvate dehydrogenase E2 component (dihydrolipoyllysine-residue acetyltransferase): CWB41_04275, CWB41_14370.
(4) Enzyme N6-(dihydrolipoyl)lysine <=> Enzyme N6-(lipoyl)lysine. Reaction R07618 (lpdA, CWB41_06230), as in step 6 of reaction sequence 1.

Further reactions
- Oxaloacetate => Phosphoenolpyruvate. ATP + Oxaloacetate <=> ADP + Phosphoenolpyruvate + CO2 (R00341, EC 4.1.1.49). Catalysed by phosphoenolpyruvate carboxykinase (ATP): pckA (CWB41_08750).
- Pyruvate => Oxaloacetate. ATP + Pyruvate + HCO3- <=> ADP + Orthophosphate + Oxaloacetate (R00344, EC 6.4.1.1). Catalysed by pyruvate carboxylase: pyc (CWB41_01580).

Name of this pathway: Citrate cycle (TCA cycle) - Methylovirgula ligni
KEGG pathway mlg00020
Class: Metabolism > Carbohydrate metabolism

Modules complete in this genome
- Citrate cycle, first carbon oxidation, oxaloacetate => 2-oxoglutarate (M00010)
- Citrate cycle, second carbon oxidation, 2-oxoglutarate => oxaloacetate (M00011)
- Gluconeogenesis, oxaloacetate => fructose-6P (M00003)
- Citrate cycle (TCA cycle, Krebs cycle) (M00009)
- Pyruvate oxidation, pyruvate => acetyl-CoA (M00307)
